Phosphatidylglycerol biosynthesis in Calorimonas adulescens

Class: Phospholipid metabolism. Proteins placed by automatic annotation (unreviewed entries).

Sub-pathway: phosphatidylglycerol from CDP-diacylglycerol
Step 1 of 2: CDP-diacylglycerol--glycerol-3-phosphate 1-phosphatidyltransferase (EC 2.7.8.5). Genes: FWJ32_08300 (A0A5D8QAE3), pgsA (FWJ32_07375, A0A5D8QD54)
  a CDP-1,2-diacyl-sn-glycerol + sn-glycerol 3-phosphate = a 1,2-diacyl-sn-glycero-3-phospho-(1'-sn-glycero-3'-phosphate) + CMP + H(+) [RHEA:12593]
